O-Antigen nucleotide sugar biosynthesis - Pseudomonas batumici
KEGG pathway pbam00541
Organism: Pseudomonas batumici (Prokaryotes > Bacteria > other Gammaproteobacteria > Pseudomonas)
Genes are placed on KEGG's reference pathway by orthology. The organism may not use every step.
Only part of this genome's gene assignments is listed here.
Class: Metabolism > Glycan biosynthesis and metabolism

CMP-KDO biosynthesis, ribulose-5P => CMP-KDO (module M00063, complete in this genome)
1. D-Ribulose 5-phosphate <=> D-Arabinose 5-phosphate. Reaction R01530.
2. D-Arabinose 5-phosphate => 3-Deoxy-D-manno-octulosonate 8-phosphate. 3-Deoxy-D-manno-octulosonate 8-phosphate + Orthophosphate <=> Phosphoenolpyruvate + D-Arabinose 5-phosphate + H2O (R03254, EC 2.5.1.55). Catalysed by 2-dehydro-3-deoxyphosphooctonate aldolase (KDO 8-P synthase): kdsA (NUH87_11500).
3. 3-Deoxy-D-manno-octulosonate 8-phosphate => 3-Deoxy-D-manno-octulosonate. 3-Deoxy-D-manno-octulosonate 8-phosphate + H2O <=> 3-Deoxy-D-manno-octulosonate + Orthophosphate (R03350, EC 3.1.3.45). Catalysed by 3-deoxy-D-manno-octulosonate 8-phosphate phosphatase (KDO 8-P phosphatase): NUH87_12725.
4. 3-Deoxy-D-manno-octulosonate => CMP-3-deoxy-D-manno-octulosonate. CTP + 3-Deoxy-D-manno-octulosonate <=> Diphosphate + CMP-3-deoxy-D-manno-octulosonate (R03351, EC 2.7.7.38). Catalysed by 3-deoxy-manno-octulosonate cytidylyltransferase (CMP-KDO synthetase): kdsB (NUH87_25440).

dTDP-L-Rha biosynthesis, Glc-1P => dTDP-L-Rha (module M00793, complete in this genome)
1. D-Glucose 1-phosphate => dTDP-glucose. dTTP + D-Glucose 1-phosphate <=> Diphosphate + dTDP-glucose (R02328, EC 2.7.7.24). Catalysed by glucose-1-phosphate thymidylyltransferase: rfbA (NUH87_15920).
2. dTDP-glucose => dTDP-4-oxo-6-deoxy-D-glucose. dTDP-glucose <=> dTDP-4-oxo-6-deoxy-D-glucose + H2O (R06513, EC 4.2.1.46). Catalysed by dTDP-glucose 4,6-dehydratase: rfbB (NUH87_15915).
3. dTDP-4-oxo-6-deoxy-D-glucose <=> dTDP-4-dehydro-beta-L-rhamnose (R06514, EC 5.1.3.13). Catalysed by dTDP-4-dehydrorhamnose 3,5-epimerase: rfbC (NUH87_09515), rfbC (NUH87_15925).
4. dTDP-4-dehydro-beta-L-rhamnose => dTDP-L-rhamnose. Reaction R02777.

ADP-LDmanHep biosynthesis, sedoheptulose-7P => ADP-LDmanHep (module M00064, partly present)
1. Sedoheptulose 7-phosphate => D-glycero-beta-D-manno-Heptose 7-phosphate. Reaction R05645.
2. D-glycero-beta-D-manno-Heptose 7-phosphate => D-glycero-beta-D-manno-Heptose 1,7-bisphosphate. ATP + D-glycero-beta-D-manno-Heptose 7-phosphate <=> ADP + D-glycero-beta-D-manno-Heptose 1,7-bisphosphate (R05646, EC 2.7.1.167). Catalysed by D-beta-D-heptose 7-phosphate kinase / D-beta-D-heptose 1-phosphate adenosyltransferase: hldE (NUH87_14860).
3. D-glycero-beta-D-manno-Heptose 1,7-bisphosphate => D-glycero-beta-D-manno-Heptose 1-phosphate. D-glycero-beta-D-manno-Heptose 1,7-bisphosphate + H2O <=> D-glycero-beta-D-manno-Heptose 1-phosphate + Orthophosphate (R05647, EC 3.1.3.82). Catalysed by D-glycero-D-manno-heptose 1,7-bisphosphate phosphatase: gmhB (NUH87_17060).
4. D-glycero-beta-D-manno-Heptose 1-phosphate => ADP-D-glycero-beta-D-manno-heptose. ATP + D-glycero-beta-D-manno-Heptose 1-phosphate <=> Diphosphate + ADP-D-glycero-beta-D-manno-heptose (R05644, EC 2.7.7.70). Catalysed by D-beta-D-heptose 7-phosphate kinase / D-beta-D-heptose 1-phosphate adenosyltransferase: hldE.
5. ADP-D-glycero-beta-D-manno-heptose => ADP-L-glycero-beta-D-manno-heptose. Reaction R05176.

CDP-Abe biosynthesis, Glc-1P => CDP-Abe (module M01030, partly present)
1. D-Glucose 1-phosphate <=> CDP-glucose. CTP + D-Glucose 1-phosphate <=> Diphosphate + CDP-glucose (R00956, EC 2.7.7.33). Catalysed by glucose-1-phosphate cytidylyltransferase: rfbF (NUH87_09525).
2. CDP-glucose => CDP-4-dehydro-6-deoxy-D-glucose. CDP-glucose <=> CDP-4-dehydro-6-deoxy-D-glucose + H2O (R02426, EC 4.2.1.45). Catalysed by CDP-glucose 4,6-dehydratase: rfbG (NUH87_09520).
3. CDP-4-dehydro-6-deoxy-D-glucose => CDP-4-dehydro-3,6-dideoxy-D-glucose. Reaction R03391 or R03392.
4. CDP-4-dehydro-3,6-dideoxy-D-glucose => CDP-abequose. Reaction R08711.

Further reactions
- UDP-N-acetyl-alpha-D-glucosamine => UDP-2-acetamido-4-dehydro-2,6-dideoxyglucose. UDP-N-acetyl-alpha-D-glucosamine <=> UDP-2-acetamido-4-dehydro-2,6-dideoxyglucose + H2O (R10266, EC 4.2.1.135). Catalysed by UDP-N-acetylglucosamine 4,6-dehydratase: NUH87_08890, NUH87_08900.
- UDP-L-Ara4FN => Undecaprenyl phosphate alpha-L-Ara4FN. UDP-L-Ara4FN + di-trans,poly-cis-Undecaprenyl phosphate <=> Undecaprenyl phosphate alpha-L-Ara4FN + UDP (R07661, EC 2.4.2.53). Catalysed by undecaprenyl-phosphate 4-deoxy-4-formamido-L-arabinose transferase: arnC (NUH87_03230).
- Undecaprenyl phosphate alpha-L-Ara4FN => Undecaprenyl phosphate alpha-L-Ara4N. Undecaprenyl phosphate alpha-L-Ara4FN + H2O <=> Undecaprenyl phosphate alpha-L-Ara4N + Formate (R07662, EC 3.5.1.-). Catalysed by undecaprenyl phosphate-alpha-L-ara4FN deformylase: arnD (NUH87_03240).
- UDP-2-acetamido-2,6-dideoxy-beta-L-talose <=> UDP-N-acetyl-beta-L-fucosamine (R10676, EC 5.1.3.28). Catalysed by UDP-N-acetyl-L-fucosamine synthase: wecB (NUH87_08915).
- D-glycero-alpha-D-manno-Heptose 1,7-bisphosphate => D-glycero-alpha-D-manno-Heptose 1-phosphate. D-glycero-alpha-D-manno-Heptose 1,7-bisphosphate + H2O <=> D-glycero-alpha-D-manno-Heptose 1-phosphate + Orthophosphate (R09771, EC 3.1.3.83). Catalysed by D-glycero-D-manno-heptose 1,7-bisphosphate phosphatase: gmhB.
- dTDP-4-oxo-6-deoxy-D-glucose => dTDP-4-amino-4,6-dideoxy-D-galactose. dTDP-4-amino-4,6-dideoxy-D-galactose + 2-Oxoglutarate <=> dTDP-4-oxo-6-deoxy-D-glucose + L-Glutamate (R04438, EC 2.6.1.59). Catalysed by dTDP-4-amino-4,6-dideoxygalactose transaminase: rffA (NUH87_08950).
- D-Glucose 1-phosphate <=> UDP-glucose. UTP + D-Glucose 1-phosphate <=> Diphosphate + UDP-glucose (R00289, EC 2.7.7.9). Catalysed by UTP--glucose-1-phosphate uridylyltransferase: galU (NUH87_04565).
- N-Acetyl-alpha-D-glucosamine 1-phosphate => UDP-N-acetyl-alpha-D-glucosamine. UTP + N-Acetyl-alpha-D-glucosamine 1-phosphate <=> Diphosphate + UDP-N-acetyl-alpha-D-glucosamine (R00416, EC 2.7.7.23). Catalysed by bifunctional UDP-N-acetylglucosamine pyrophosphorylase / glucosamine-1-phosphate N-acetyltransferase: glmU (NUH87_17280).

Modules complete in this genome
- CMP-KDO biosynthesis, ribulose-5P => CMP-KDO (M00063)
- dTDP-L-Rha biosynthesis, Glc-1P => dTDP-L-Rha (M00793)
- UDP-QuiNAc biosynthesis, UDP-GlcNAc => UDP-QuiNAc (M01009)
